XMP biosynthesis via de novo pathway in Arcticibacter tournemirensis

Class: Purine metabolism. Proteins placed by automatic annotation (unreviewed entries).

Sub-pathway: XMP from IMP
Step 1 of 1: IMP dehydrogenase (EC 1.1.1.205). Genes: guaB (F1649_08325, A0A4Q0MGT4)
  IMP + NAD(+) + H2O = XMP + NADH + H(+) [RHEA:11708]
